# Chromatin organisation > nucleosome remodeling > ISWI chromatin remodeling complexes > ISWI-CRA complex > component RINGLET/RLT

Organism: Miscanthus sinensis
Source: MapMan bin assignment (PLAZA 5.0)

Genes assigned to this bin (5):
Misin06G219900, Misin17G240000, Misin16G227400, Misin05G220600, Misin05G220500

Identifier: 12.4.2.3.1
Parent bin: Chromatin organisation > nucleosome remodeling > ISWI chromatin remodeling complexes > ISWI-CRA complex
